Pectin degradation in Allosediminivita pacifica

Class: Glycan metabolism. Proteins placed by automatic annotation (unreviewed entries).

Sub-pathway: 2-dehydro-3-deoxy-D-gluconate from pectin
Step 1 of 5: pectinesterase (EC 3.1.1.11). Genes: C8N44_11944 (A0A2T6AQ66)
  [(1->4)-alpha-D-galacturonosyl methyl ester](n) + n H2O = [(1->4)-alpha-D-galacturonosyl](n) + n methanol + n H(+) [RHEA:22380]
Step 4 of 5: 5-dehydro-4-deoxy-D-glucuronate isomerase (EC 5.3.1.17). Genes: kduI (C8N44_11954, A0A2T6AQ74)
  5-dehydro-4-deoxy-D-glucuronate = 3-deoxy-D-glycero-2,5-hexodiulosonate [RHEA:23896]
